Organism: Vigna angularis
Source: PlantRegMap
Method: promoter motif matches that lie in conserved elements or pass the FunTFBS conservation filter

Targets with a functional binding site (FunTFBS) (4):
Vang0022ss04700, Vang04g01360, Vang10g04330, Vang11g02390

Targets with a motif in a conserved element (19):
Vang0010ss02730, Vang0045ss01350, Vang0045ss01590, Vang01g10670, Vang01g16330, Vang0268s00130, Vang0291s00200, Vang02g08570, Vang02g15420, Vang0397s00180, Vang03g02250, Vang0429s00070, Vang04g16220, Vang06g00740, Vang06g02660, Vang0764s00030, Vang07g00620, Vang10g04270, Vang10g04590

Regulon: Vang0004ss00990 targets
